# Naphthalene degradation - Altererythrobacter sp. B11
KEGG pathway alb00626
Organism: Altererythrobacter sp. B11 (Prokaryotes > Bacteria > Alphaproteobacteria > Altererythrobacter)
Derived from the reference map by orthology, which does not show that the pathway is active here.
Class: Metabolism > Xenobiotics biodegradation and metabolism

Reactions:
1-Hydroxymethylnaphthalene => 1-Naphthaldehyde. 1-Hydroxymethylnaphthalene + NAD+ <=> 1-Naphthaldehyde + NADH + H+ (R06917, EC 1.1.1.1). Catalysed by S-(hydroxymethyl)glutathione dehydrogenase / alcohol dehydrogenase: AEB_P0965; alcohol dehydrogenase, propanol-preferring: AEB_P2598.
(2-Naphthyl)methanol => 2-Naphthaldehyde. (2-Naphthyl)methanol + NAD+ <=> 2-Naphthaldehyde + NADH + H+ (R06927, EC 1.1.1.1). Catalysed by S-(hydroxymethyl)glutathione dehydrogenase / alcohol dehydrogenase: AEB_P0965; alcohol dehydrogenase, propanol-preferring: AEB_P2598.
